Polypeptide chain elongation in Caldicellulosiruptor kronotskyensis 2002

Class: Protein biosynthesis. Proteins placed by automatic annotation (unreviewed entries).

Other members. Genes: efp (Calkro_0507, E4SEC0)
